Organism: Viridibacillus arvi. Proteins placed by automatic annotation (unreviewed entries).

Sub-pathway: D-ribose 5-phosphate from beta-D-ribopyranose
Step 2 of 2: ribokinase (EC 2.7.1.15). Genes: rbsK (AMD00_16475, A0A0M0LFS3)
  D-ribose + ATP = D-ribose 5-phosphate + ADP + H(+) [RHEA:13697]

Pathway: D-ribose degradation (carbohydrate metabolism) in Viridibacillus arvi.
